One subsystem of 1977869.3 (emmamglass/ProbioticsAndWomensHealth), a genome-scale metabolic model of Vagococcus vulneris: 6 reactions and 6 genes.
The model file names no subsystems; reactions are grouped by the subsystem or pathway that their identifiers have in BiGG, VMH, KEGG or MetaCyc, so a group may be only a fragment of its pathway.
Identifiers like vpi:BW732_02730 are KEGG genes, often of other species, which seem to stand in for this genome's matching genes.

reaction | equation | compartment | EC | gene rule | PMID
Atp:Butanoate 1-Phosphotransferase | Butyrate + ATP ⇌ ADP + Butanoylphosphate | cytosol | 2.7.2.7 | vpi:BW732_02730 | -
Butanoyl-Coa:Phosphate Butanoyltransferase | Phosphate + Butyryl-CoA ⇌ Butanoylphosphate + CoA | cytosol | 2.3.1.19 | vpi:BW732_02735 | -
butanal dehydrogenase | Butanal + NAD + CoA ⇌ NADH + H+ + Butyryl-CoA | cytosol | 1.2.1.10, 1.2.1.57, 1.2.1.87 | vpn:A21D_00370 or vpi:BW732_07190 | -
(S)-2-Hydroxy-2-Methyl-3-Oxobutanoate Carboxy-Lyase | (2S)-2-hydroxy-2-methyl-3-oxobutanoate + H+ → (-)-acetoin + CO2 | cytosol | 4.1.1.5 | vpi:BW732_09270 | -
(S,S)-Butane-2,3-diol:NAD+ oxidoreductase | (S,S)-2,3-Butanediol + NAD ⇌ NADH + H+ + ACTN | cytosol | 1.1.1.76 | dbr:Deba_1113 | -
Acetoin:NAD+ oxidoreductase | ACTN + NAD ⇌ DTYL + NADH + H+ | cytosol | 1.1.1.-, 1.1.1.304, 1.1.1.5 | dbr:Deba_1113 | -

Genes: vpi:BW732_02735, vpi:BW732_02730, vpn:A21D_00370, vpi:BW732_07190, vpi:BW732_09270, dbr:Deba_1113

Subsystem: Butanoate metabolism